# Peroxisome - Bilophila wadsworthia
KEGG pathway bws04146
Organism: Bilophila wadsworthia (Prokaryotes > Bacteria > Thermodesulfobacteriota > Bilophila)
The steps and any description are KEGG's general ones. This genome's genes are matched to them by orthology.
Only part of this genome's gene assignments is listed here.
Class: Cellular Processes > Transport and catabolism

## Genes
* WCP94_000927: Isocitrate dehydrogenase [NADP] [K00031; EC 1.1.1.42]
* WCP94_003625: Long-chain-fatty-acid--CoA ligase [K01897; EC 6.2.1.3]
